Organism: Magnolia biondii
Source: MapMan bin assignment (PLAZA 5.0)

Genes assigned to this bin (1):
- MBI06_g20970_MAGBIO

MapMan bin: RNA processing > RNA modification > tRNA methylation > TRM11-TRM112 tRNA guanosine-methyltransferase complex > component TRM11
Identifier: 16.5.7.5.1
Parent bin: RNA processing > RNA modification > tRNA methylation > TRM11-TRM112 tRNA guanosine-methyltransferase complex
